Lipoprotein biosynthesis (N-acyl transfer) in Geodermatophilus nigrescens

Class: Protein modification. Proteins placed by automatic annotation (unreviewed entries).

Member: apolipoprotein N-acyltransferase (EC 2.3.1.269). Genes: lnt (SAMN05444351_1772, A0A1M5HWB9)
  N-terminal S-1,2-diacyl-sn-glyceryl-L-cysteinyl-[lipoprotein] + a glycerophospholipid = N-acyl-S-1,2-diacyl-sn-glyceryl-L-cysteinyl-[lipoprotein] + a 2-acyl-sn-glycero-3-phospholipid + H(+) [RHEA:48228]
